A KEGG organism pathway
Organism: Parageobacillus thermoglucosidasius C56-YS93 (Prokaryotes > Bacteria > Bacilli > Parageobacillus)
Genes are placed on KEGG's reference pathway by orthology. The organism may not use every step.

## Reactions
  3-Oxo-OPC8-CoA => OPC6-CoA. OPC6-CoA + Acetyl-CoA <=> CoA + 3-Oxo-OPC8-CoA (R07891, EC 2.3.1.16). Catalysed by acetyl-CoA acyltransferase: Geoth_0561, Geoth_2577.
  3-Oxo-OPC6-CoA => OPC4-CoA. OPC4-CoA + Acetyl-CoA <=> CoA + 3-Oxo-OPC6-CoA (R07895, EC 2.3.1.16). Catalysed by acetyl-CoA acyltransferase: Geoth_0561, Geoth_2577.
  3-Oxo-OPC4-CoA => (+)-7-Isojasmonic acid CoA. (+)-7-Isojasmonic acid CoA + Acetyl-CoA <=> CoA + 3-Oxo-OPC4-CoA (R07899, EC 2.3.1.16). Catalysed by acetyl-CoA acyltransferase: Geoth_0561, Geoth_2577.

This pathway is alpha-Linolenic acid metabolism - Parageobacillus thermoglucosidasius C56-YS93.
KEGG pathway gth00592
Class: Metabolism > Lipid metabolism
